A KEGG organism pathway
Organism: Providencia huaxiensis (Prokaryotes > Bacteria > Enterobacteria > Providencia)
Genes are placed on KEGG's reference pathway by orthology. The organism may not use every step.

[Reaction sequence 1]
Step 1: 5-Phospho-alpha-D-ribose 1-diphosphate + L-Glutamine => 5-Phosphoribosylamine. 5-Phosphoribosylamine + Diphosphate + L-Glutamate <=> L-Glutamine + 5-Phospho-alpha-D-ribose 1-diphosphate + H2O (R01072, EC 2.4.2.14). Catalysed by amidophosphoribosyltransferase: purF (CYG50_02605).
Step 2: 5-Phosphoribosylamine => 5'-Phosphoribosylglycinamide. ATP + 5-Phosphoribosylamine + Glycine <=> ADP + Orthophosphate + 5'-Phosphoribosylglycinamide (R04144, EC 6.3.4.13). Catalysed by phosphoribosylamine---glycine ligase: purD (CYG50_14050).
Step 3: 5'-Phosphoribosylglycinamide => 5'-Phosphoribosyl-N-formylglycinamide. 10-Formyltetrahydrofolate + 5'-Phosphoribosylglycinamide <=> Tetrahydrofolate + 5'-Phosphoribosyl-N-formylglycinamide (R04325, EC 2.1.2.2). Catalysed by phosphoribosylglycinamide formyltransferase 1: purN (CYG50_03895). Alternatively: Formate + ATP + 5'-Phosphoribosylglycinamide <=> ADP + Orthophosphate + 5'-Phosphoribosyl-N-formylglycinamide (R06974, EC 6.3.1.21). Catalysed by phosphoribosylglycinamide formyltransferase 2: purT (CYG50_21240).
Step 4: 5'-Phosphoribosyl-N-formylglycinamide => 2-(Formamido)-N1-(5'-phosphoribosyl)acetamidine. ATP + 5'-Phosphoribosyl-N-formylglycinamide + L-Glutamine + H2O <=> ADP + Orthophosphate + 2-(Formamido)-N1-(5'-phosphoribosyl)acetamidine + L-Glutamate (R04463, EC 6.3.5.3). Catalysed by phosphoribosylformylglycinamidine synthase: purL (CYG50_01875).
Step 5: 2-(Formamido)-N1-(5'-phosphoribosyl)acetamidine => Aminoimidazole ribotide. ATP + 2-(Formamido)-N1-(5'-phosphoribosyl)acetamidine <=> ADP + Orthophosphate + Aminoimidazole ribotide (R04208, EC 6.3.3.1). Catalysed by phosphoribosylformylglycinamidine cyclo-ligase: purM (CYG50_03900).
Step 6: Aminoimidazole ribotide => 5-Carboxyamino-1-(5-phospho-D-ribosyl)imidazole. ATP + Aminoimidazole ribotide + HCO3- <=> ADP + Orthophosphate + 5-Carboxyamino-1-(5-phospho-D-ribosyl)imidazole (R07404, EC 6.3.4.18). Catalysed by 5-(carboxyamino)imidazole ribonucleotide synthase: purK (CYG50_21660).
Step 7: 5-Carboxyamino-1-(5-phospho-D-ribosyl)imidazole <=> 1-(5-Phospho-D-ribosyl)-5-amino-4-imidazolecarboxylate (R07405, EC 5.4.99.18). Catalysed by 5-(carboxyamino)imidazole ribonucleotide mutase: purE (CYG50_21665).
Step 8: 1-(5-Phospho-D-ribosyl)-5-amino-4-imidazolecarboxylate <=> 1-(5'-Phosphoribosyl)-5-amino-4-(N-succinocarboxamide)-imidazole. ATP + 1-(5-Phospho-D-ribosyl)-5-amino-4-imidazolecarboxylate + L-Aspartate <=> ADP + Orthophosphate + 1-(5'-Phosphoribosyl)-5-amino-4-(N-succinocarboxamide)-imidazole (R04591, EC 6.3.2.6). Catalysed by phosphoribosylaminoimidazole-succinocarboxamide synthase: purC (CYG50_03960).
Step 9: 1-(5'-Phosphoribosyl)-5-amino-4-(N-succinocarboxamide)-imidazole <=> 1-(5'-Phosphoribosyl)-5-amino-4-imidazolecarboxamide. 1-(5'-Phosphoribosyl)-5-amino-4-(N-succinocarboxamide)-imidazole <=> Fumarate + 1-(5'-Phosphoribosyl)-5-amino-4-imidazolecarboxamide (R04559, EC 4.3.2.2). Catalysed by adenylosuccinate lyase: purB (CYG50_03375), CYG50_15365.
Step 10: 1-(5'-Phosphoribosyl)-5-amino-4-imidazolecarboxamide => 1-(5'-Phosphoribosyl)-5-formamido-4-imidazolecarboxamide. 10-Formyltetrahydrofolate + 1-(5'-Phosphoribosyl)-5-amino-4-imidazolecarboxamide <=> Tetrahydrofolate + 1-(5'-Phosphoribosyl)-5-formamido-4-imidazolecarboxamide (R04560, EC 2.1.2.3). Catalysed by phosphoribosylaminoimidazolecarboxamide formyltransferase / IMP cyclohydrolase: purH (CYG50_14045).
Step 11: 1-(5'-Phosphoribosyl)-5-formamido-4-imidazolecarboxamide <=> IMP. IMP + H2O <=> 1-(5'-Phosphoribosyl)-5-formamido-4-imidazolecarboxamide (R01127, EC 3.5.4.10). Catalysed by phosphoribosylaminoimidazolecarboxamide formyltransferase / IMP cyclohydrolase: purH.

[Reaction sequence 2]
Step 1: IMP => Xanthosine 5'-phosphate. IMP + NAD+ + H2O <=> Xanthosine 5'-phosphate + NADH + H+ (R01130, EC 1.1.1.205). Catalysed by IMP dehydrogenase: guaB (CYG50_04305).
Step 2: Xanthosine 5'-phosphate => GMP. ATP + Xanthosine 5'-phosphate + Ammonia <=> AMP + Diphosphate + GMP (R01230, EC 6.3.5.2). Catalysed by GMP synthase (glutamine-hydrolysing): guaA (CYG50_04310). Alternatively: ATP + Xanthosine 5'-phosphate + L-Glutamine + H2O <=> AMP + Diphosphate + GMP + L-Glutamate (R01231, EC 6.3.5.2). Catalysed by GMP synthase (glutamine-hydrolysing): guaA.
Step 3: GMP <=> GDP. ATP + GMP <=> ADP + GDP (R00332, EC 2.7.4.8). Catalysed by guanylate kinase: CYG50_14665.
Step 4: GDP <=> GTP. ATP + GDP <=> ADP + GTP (R00330, EC 2.7.4.6). Catalysed by nucleoside-diphosphate kinase: CYG50_02110.

[Reaction sequence 3]
Step 1: IMP => N6-(1,2-Dicarboxyethyl)-AMP. GTP + IMP + L-Aspartate <=> GDP + Orthophosphate + N6-(1,2-Dicarboxyethyl)-AMP (R01135, EC 6.3.4.4). Catalysed by adenylosuccinate synthase: CYG50_17950.
Step 2: N6-(1,2-Dicarboxyethyl)-AMP => AMP. N6-(1,2-Dicarboxyethyl)-AMP <=> Fumarate + AMP (R01083, EC 4.3.2.2). Catalysed by adenylosuccinate lyase: purB, CYG50_15365.
Step 3: AMP <=> ADP. ATP + AMP <=> 2 ADP (R00127, EC 2.7.4.3). Catalysed by adenylate kinase: CYG50_21525.
Step 4: ADP <=> ATP. ATP + NDP <=> ADP + Nucleoside triphosphate (R00331, EC 2.7.4.6). Catalysed by nucleoside-diphosphate kinase: CYG50_02110.

[Reaction sequence 4]
Step 1: ADP => dADP. dADP + Thioredoxin disulfide + H2O <=> Thioredoxin + ADP (R02017, EC 1.17.4.1). Catalysed by ribonucleoside-diphosphate reductase alpha chain: nrdA (CYG50_02845), nrdE (CYG50_10650); ribonucleoside-diphosphate reductase beta chain: nrdB (CYG50_02840), nrdF (CYG50_10655).
Step 2: dADP <=> dATP. ATP + dADP <=> ADP + dATP (R01137, EC 2.7.4.6). Catalysed by nucleoside-diphosphate kinase: CYG50_02110.
Step 3: New starting compound: GDP => dGDP. dGDP + Thioredoxin disulfide + H2O <=> GDP + Thioredoxin (R02019, EC 1.17.4.1). Catalysed by ribonucleoside-diphosphate reductase alpha chain: nrdA, nrdE; ribonucleoside-diphosphate reductase beta chain: nrdB, nrdF.
Step 4: dGDP <=> dGTP. ATP + dGDP <=> ADP + dGTP (R01857, EC 2.7.4.6). Catalysed by nucleoside-diphosphate kinase: CYG50_02110.
Step 5: New starting compound: CDP => dCDP. dCDP + Thioredoxin disulfide + H2O <=> Thioredoxin + CDP (R02024, EC 1.17.4.1). Catalysed by ribonucleoside-diphosphate reductase alpha chain: nrdA, nrdE; ribonucleoside-diphosphate reductase beta chain: nrdB, nrdF.
Step 6: dCDP => dCTP. ATP + dCDP <=> ADP + dCTP (R02326, EC 2.7.4.6). Catalysed by nucleoside-diphosphate kinase: CYG50_02110.
Step 7: New starting compound: UDP => dUDP. dUDP + Thioredoxin disulfide + H2O <=> Thioredoxin + UDP (R02018, EC 1.17.4.1). Catalysed by ribonucleoside-diphosphate reductase alpha chain: nrdA, nrdE; ribonucleoside-diphosphate reductase beta chain: nrdB, nrdF.
Step 8: dUDP => dUTP. ATP + dUDP <=> ADP + dUTP (R02331, EC 2.7.4.6). Catalysed by nucleoside-diphosphate kinase: CYG50_02110.

[Reaction sequence 5 (genes listed for only part of it)]
Step 1: AMP => IMP. Reaction R00181. No gene is listed for this step.
Step 2: IMP => Inosine. IMP + H2O <=> Inosine + Orthophosphate (R01126, EC 3.1.3.5). Catalysed by 5'-nucleotidase: CYG50_03295; 5'/3'-nucleotidase: surE (CYG50_20145), surE (CYG50_21050); 5'-nucleotidase / UDP-sugar diphosphatase: CYG50_21585.
Step 3: From the substrate of step 1: AMP => Adenosine. AMP + H2O <=> Adenosine + Orthophosphate (R00183, EC 3.1.3.5). Catalysed by 5'-nucleotidase: CYG50_03295; 5'/3'-nucleotidase: surE; 5'-nucleotidase / UDP-sugar diphosphatase: CYG50_21585.
Step 4: Adenosine => Inosine. Adenosine + H2O <=> Inosine + Ammonia (R01560, EC 3.5.4.4). Catalysed by adenosine deaminase: CYG50_05045, add (CYG50_09140); purine-nucleoside/S-methyl-5'-thioadenosine phosphorylase / adenosine deaminase: pgeF (CYG50_10770).
Step 5: Inosine <=> Hypoxanthine. Inosine + Orthophosphate <=> Hypoxanthine + alpha-D-Ribose 1-phosphate (R01863, EC 2.4.2.1). Catalysed by purine-nucleoside phosphorylase: CYG50_16375; purine-nucleoside phosphorylase: deoD (CYG50_12515); purine-nucleoside/S-methyl-5'-thioadenosine phosphorylase / adenosine deaminase: pgeF.
Step 6: Hypoxanthine => Xanthine. Reaction R01768 or R01769. No gene is listed for this step.
Step 7: Xanthine => Urate. Reaction R02103 or R02107. No gene is listed for this step.

[Reaction sequence 6 (genes listed for only part of it)]
Step 1: GMP => Guanosine. GMP + H2O <=> Guanosine + Orthophosphate (R01227, EC 3.1.3.5). Catalysed by 5'-nucleotidase: CYG50_03295; 5'/3'-nucleotidase: surE; 5'-nucleotidase / UDP-sugar diphosphatase: CYG50_21585.
Step 2: Guanosine <=> Guanine. Guanosine + Orthophosphate <=> Guanine + alpha-D-Ribose 1-phosphate (R02147, EC 2.4.2.1). Catalysed by purine-nucleoside phosphorylase: CYG50_16375; purine-nucleoside phosphorylase: deoD; purine-nucleoside/S-methyl-5'-thioadenosine phosphorylase / adenosine deaminase: pgeF.
Step 3: Guanine => Xanthine. Guanine + H2O <=> Xanthine + Ammonia (R01676, EC 3.5.4.3). Catalysed by guanine deaminase: CYG50_11640.
Step 4: Xanthine => Urate. Reaction R02103 or R02107. No gene is listed for this step.

[Further reactions]
- Urate => 5-Hydroxyisourate. Urate + NADH + H+ + Oxygen <=> 5-Hydroxyisourate + NAD+ + H2O (R09514, EC 1.14.13.113). Catalysed by FAD-dependent urate hydroxylase: CYG50_02355.
- D-Ribose 5-phosphate => 5-Phospho-alpha-D-ribose 1-diphosphate. ATP + D-Ribose 5-phosphate <=> AMP + 5-Phospho-alpha-D-ribose 1-diphosphate (R01049, EC 2.7.6.1). Catalysed by ribose-phosphate pyrophosphokinase: CYG50_06915.
- 1-(5'-Phosphoribosyl)-5-amino-4-imidazolecarboxamide <=> 5-Amino-4-imidazolecarboxyamide. 1-(5'-Phosphoribosyl)-5-amino-4-imidazolecarboxamide + Diphosphate <=> 5-Amino-4-imidazolecarboxyamide + 5-Phospho-alpha-D-ribose 1-diphosphate (R04378, EC 2.4.2.7). Catalysed by adenine phosphoribosyltransferase: CYG50_21500.
- AMP => Adenine. AMP + H2O <=> Adenine + D-Ribose 5-phosphate (R00182, EC 3.2.2.4). Catalysed by AMP nucleosidase: CYG50_05660; pyrimidine/purine-5'-nucleotide nucleosidase: CYG50_20700.
- Adenine => Hypoxanthine. Adenine + H2O <=> Hypoxanthine + Ammonia (R01244, EC 3.5.4.2). Catalysed by adenine deaminase: CYG50_21165.
- Hypoxanthine => IMP. IMP + Diphosphate <=> Hypoxanthine + 5-Phospho-alpha-D-ribose 1-diphosphate (R01132, EC 2.4.2.8). Catalysed by hypoxanthine phosphoribosyltransferase: hpt (CYG50_21335).
- Adenine <=> Deoxyadenosine. Deoxyadenosine + Orthophosphate <=> Adenine + 2-Deoxy-D-ribose 1-phosphate (R02557, EC 2.4.2.1). Catalysed by purine-nucleoside phosphorylase: CYG50_16375; purine-nucleoside phosphorylase: deoD.
- dAMP <=> dADP. ATP + dAMP <=> ADP + dADP (R01547, EC 2.7.4.3). Catalysed by adenylate kinase: CYG50_21525.
- dAMP <=> Deoxyadenosine. dAMP + H2O <=> Deoxyadenosine + Orthophosphate (R02088, EC 3.1.3.5, 3.1.3.89). Catalysed by 5'-nucleotidase: CYG50_03295; 5'/3'-nucleotidase: surE; 5'-deoxynucleotidase: CYG50_02685; 5'-nucleotidase / UDP-sugar diphosphatase: CYG50_21585.
- Deoxyadenosine => Deoxyinosine. Deoxyadenosine + H2O <=> Deoxyinosine + Ammonia (R02556, EC 3.5.4.4). Catalysed by adenosine deaminase: CYG50_05045, add.
- Deoxyinosine <=> Hypoxanthine. Deoxyinosine + Orthophosphate <=> Hypoxanthine + 2-Deoxy-D-ribose 1-phosphate (R02748, EC 2.4.2.1). Catalysed by purine-nucleoside phosphorylase: CYG50_16375; purine-nucleoside phosphorylase: deoD.
- AMP <=> Adenine. AMP + Diphosphate <=> Adenine + 5-Phospho-alpha-D-ribose 1-diphosphate (R00190, EC 2.4.2.7). Catalysed by adenine phosphoribosyltransferase: CYG50_21500.
- Inosine <=> IMP. ATP + Inosine <=> ADP + IMP (R01131, EC 2.7.1.73). Catalysed by inosine kinase: CYG50_21540.
- Inosine => Hypoxanthine. Inosine + H2O <=> Hypoxanthine + D-Ribose (R01770, EC 3.2.2.2). Catalysed by inosine/uridine nucleosidase: CYG50_13085, CYG50_13410.
- Adenosine <=> Adenine. Adenosine + Orthophosphate <=> Adenine + alpha-D-Ribose 1-phosphate (R01561, EC 2.4.2.1). Catalysed by purine-nucleoside phosphorylase: CYG50_16375; purine-nucleoside phosphorylase: deoD; purine-nucleoside/S-methyl-5'-thioadenosine phosphorylase / adenosine deaminase: pgeF.
- Xanthine => Xanthosine 5'-phosphate. Xanthosine 5'-phosphate + Diphosphate <=> Xanthine + 5-Phospho-alpha-D-ribose 1-diphosphate (R02142, EC 2.4.2.22, 2.4.2.8). Catalysed by hypoxanthine phosphoribosyltransferase: hpt; xanthine phosphoribosyltransferase: CYG50_10940.
- Xanthosine 5'-phosphate => Xanthosine. Xanthosine 5'-phosphate + H2O <=> Xanthosine + Orthophosphate (R02719, EC 3.1.3.5). Catalysed by 5'-nucleotidase: CYG50_03295; 5'/3'-nucleotidase: surE; 5'-nucleotidase / UDP-sugar diphosphatase: CYG50_21585.
- Xanthosine <=> Xanthine. Xanthosine + Orthophosphate <=> Xanthine + alpha-D-Ribose 1-phosphate (R02297, EC 2.4.2.1). Catalysed by purine-nucleoside phosphorylase: CYG50_16375; purine-nucleoside phosphorylase: deoD.
- Urea => HCO3- + Ammonia. Urea + 2 H2O <=> HCO3- + 2 Ammonia (R13420, EC 3.5.1.5). Catalysed by urease subunit alpha: ureC (CYG50_20235); urease subunit beta: CYG50_20240; urease subunit gamma: CYG50_20245.
- Carbamoyl phosphate => HCO3- + Ammonia. ATP + Ammonia + HCO3- <=> ADP + Carbamoyl phosphate + H2O (R00150, EC 2.7.2.2). Catalysed by carbamate kinase: CYG50_15190.
- P1,P4-Bis(5'-adenosyl)tetraphosphate => ADP. P1,P4-Bis(5'-adenosyl)tetraphosphate + H2O <=> 2 ADP (R00125, EC 3.6.1.41). Catalysed by bis(5'-nucleosyl)-tetraphosphatase (symmetrical): apaH (CYG50_20505).
- ATP => AMP. ATP + H2O <=> AMP + Diphosphate (R00087, EC 3.6.1.9). Catalysed by nucleoside triphosphate diphosphatase: mazG (CYG50_21435).
- ATP => 3',5'-Cyclic AMP. ATP <=> 3',5'-Cyclic AMP + Diphosphate (R00089, EC 4.6.1.1). Catalysed by adenylate cyclase, class 1: CYG50_17745; adenylate cyclase, class 2: CYG50_03330.
- 3',5'-Cyclic AMP => AMP. 3',5'-Cyclic AMP + H2O <=> AMP (R00191, EC 3.1.4.53). Catalysed by 3',5'-cyclic-AMP phosphodiesterase: cpdA (CYG50_20465).
- ATP => dATP. ATP + Formate <=> dATP + CO2 + H2O (R11634, EC 1.1.98.6). Catalysed by ribonucleoside-triphosphate reductase (formate): nrdD (CYG50_18330).
- GMP <=> Guanosine. ATP + Guanosine <=> ADP + GMP (R01228, EC 2.7.1.73). Catalysed by inosine kinase: CYG50_21540.
- Guanine => GMP. GMP + Diphosphate <=> Guanine + 5-Phospho-alpha-D-ribose 1-diphosphate (R01229, EC 2.4.2.22, 2.4.2.8). Catalysed by hypoxanthine phosphoribosyltransferase: hpt; xanthine phosphoribosyltransferase: CYG50_10940.
- dGTP => dGMP. dGTP + H2O <=> dGMP + Diphosphate (R01855, EC 3.6.1.-). Catalysed by XTP/dITP diphosphohydrolase: rdgB (CYG50_11090).
- dGMP <=> Deoxyguanosine. dGMP + H2O <=> Deoxyguanosine + Orthophosphate (R01968, EC 3.1.3.5, 3.1.3.89). Catalysed by 5'-nucleotidase: CYG50_03295; 5'/3'-nucleotidase: surE; 5'-deoxynucleotidase: CYG50_02685; 5'-nucleotidase / UDP-sugar diphosphatase: CYG50_21585.
- dGMP <=> dGDP. ATP + dGMP <=> ADP + dGDP (R02090, EC 2.7.4.8). Catalysed by guanylate kinase: CYG50_14665.
- N6-Succino-2-amino-2'-deoxyadenylate => dZMP. N6-Succino-2-amino-2'-deoxyadenylate <=> dZMP + Fumarate (R12851, EC 4.3.2.2). Catalysed by adenylosuccinate lyase: purB, CYG50_15365.
- dZMP => dZDP. dZMP + ATP <=> dZDP + ADP (R12852, EC 2.7.4.8). Catalysed by guanylate kinase: CYG50_14665.
- dZDP => dZTP. dZDP + ATP <=> dZTP + ADP (R12853, EC 2.7.4.6). Catalysed by nucleoside-diphosphate kinase: CYG50_02110.
- Deoxyguanosine <=> Guanine. Deoxyguanosine + Orthophosphate <=> Guanine + 2-Deoxy-D-ribose 1-phosphate (R01969, EC 2.4.2.1). Catalysed by purine-nucleoside phosphorylase: CYG50_16375; purine-nucleoside phosphorylase: deoD.
- dGTP => Deoxyguanosine. dGTP + H2O <=> Deoxyguanosine + Triphosphate (R01856, EC 3.1.5.1). Catalysed by dGTPase: CYG50_21420.
- GTP => GMP. GTP + H2O <=> GMP + Diphosphate (R00426, EC 3.6.1.9). Catalysed by nucleoside triphosphate diphosphatase: mazG.
- GTP => Guanosine 3'-diphosphate 5'-triphosphate. ATP + GTP <=> AMP + Guanosine 3'-diphosphate 5'-triphosphate (R00429, EC 2.7.6.5). Catalysed by GTP pyrophosphokinase: relA (CYG50_21430); GTP diphosphokinase / guanosine-3',5'-bis(diphosphate) 3'-diphosphatase: spoT (CYG50_14675).
- Guanosine 3'-diphosphate 5'-triphosphate <=> Guanosine 3',5'-bis(diphosphate). Guanosine 3'-diphosphate 5'-triphosphate + H2O <=> Guanosine 3',5'-bis(diphosphate) + Orthophosphate (R03409, EC 3.6.1.11, 3.6.1.40). Catalysed by exopolyphosphatase / guanosine-5'-triphosphate,3'-diphosphate pyrophosphatase: CYG50_03880, gppA (CYG50_17615).
- Guanosine 3',5'-bis(diphosphate) <=> GDP. Guanosine 3',5'-bis(diphosphate) + H2O <=> GDP + Diphosphate (R00336, EC 3.1.7.2). Catalysed by GTP diphosphokinase / guanosine-3',5'-bis(diphosphate) 3'-diphosphatase: spoT.
- GTP => 3',5'-Cyclic GMP. GTP <=> 3',5'-Cyclic GMP + Diphosphate (R00434, EC 4.6.1.1). Catalysed by adenylate cyclase, class 1: CYG50_17745; adenylate cyclase, class 2: CYG50_03330.
- GTP => dGTP. GTP + Formate <=> dGTP + CO2 + H2O (R11633, EC 1.1.98.6). Catalysed by ribonucleoside-triphosphate reductase (formate): nrdD.
- ITP => IDP. ITP + H2O <=> IDP + Orthophosphate (R00719, EC 3.6.1.73). Catalysed by inosine/xanthosine triphosphatase: yjjX (CYG50_12415).
- IDP <=> ITP. ATP + IDP <=> ADP + ITP (R00722, EC 2.7.4.6). Catalysed by nucleoside-diphosphate kinase: CYG50_02110.
- ITP => IMP. ITP + H2O <=> IMP + Diphosphate (R00720, EC 3.6.1.66). Catalysed by XTP/dITP diphosphohydrolase: rdgB; nucleoside triphosphate diphosphatase: mazG.
- ADP-ribose => D-Ribose 5-phosphate. ADP-ribose + H2O <=> AMP + D-Ribose 5-phosphate (R01054, EC 3.6.1.13, 3.6.1.-). Catalysed by ADP-ribose diphosphatase: CYG50_20460; ADP compounds hydrolase: nudE (CYG50_15655).
- alpha-D-Ribose 1-phosphate <=> D-Ribose 5-phosphate (R01057, EC 5.4.2.2, 5.4.2.7). Catalysed by phosphoglucomutase: CYG50_09435; phosphopentomutase: deoB (CYG50_12520).
- XTP => Xanthosine 5'-phosphate. XTP + H2O <=> Xanthosine 5'-phosphate + Diphosphate (R02720, EC 3.6.1.66). Catalysed by XTP/dITP diphosphohydrolase: rdgB.
- dIDP <=> dITP. ATP + dIDP <=> ADP + dITP (R03530, EC 2.7.4.6). Catalysed by nucleoside-diphosphate kinase: CYG50_02110.
- dITP => 2'-Deoxyinosine 5'-phosphate. dITP + H2O <=> 2'-Deoxyinosine 5'-phosphate + Diphosphate (R03531, EC 3.6.1.66). Catalysed by XTP/dITP diphosphohydrolase: rdgB.
- 2',3'-Cyclic AMP => 3'-AMP. 2',3'-Cyclic AMP + H2O <=> 3'-AMP (R03537, EC 3.1.4.16). Catalysed by 2',3'-cyclic-nucleotide 2'-phosphodiesterase / 3'-nucleotidase: CYG50_12150.
- 3'-AMP => Adenosine. 3'-AMP + H2O <=> Adenosine + Orthophosphate (R01562, EC 3.1.3.6). Catalysed by 2',3'-cyclic-nucleotide 2'-phosphodiesterase / 3'-nucleotidase: CYG50_12150; 5'/3'-nucleotidase: surE.
- 2',3'-Cyclic GMP => Guanosine 3'-phosphate. 2',3'-Cyclic GMP + H2O <=> Guanosine 3'-phosphate (R05135, EC 3.1.4.16). Catalysed by 2',3'-cyclic-nucleotide 2'-phosphodiesterase / 3'-nucleotidase: CYG50_12150.
- Guanosine 3'-phosphate => Guanosine. Guanosine 3'-phosphate + H2O <=> Guanosine + Orthophosphate (R02148, EC 3.1.3.6). Catalysed by 2',3'-cyclic-nucleotide 2'-phosphodiesterase / 3'-nucleotidase: CYG50_12150; 5'/3'-nucleotidase: surE.
- Sulfate => Adenylyl sulfate. ATP + Sulfate <=> Diphosphate + Adenylyl sulfate (R00529, EC 2.7.7.4). Catalysed by sulfate adenylyltransferase subunit 1: cysN (CYG50_21020); sulfate adenylyltransferase subunit 2: cysD (CYG50_21015).
- Adenylyl sulfate => 3'-Phosphoadenylyl sulfate. ATP + Adenylyl sulfate <=> ADP + 3'-Phosphoadenylyl sulfate (R00509, EC 2.7.1.25). Catalysed by adenylylsulfate kinase: cysC (CYG50_21025).

This pathway is Purine metabolism - Providencia huaxiensis.
KEGG pathway prq00230
Class: Metabolism > Nucleotide metabolism

[Modules complete in this genome]
- De novo purine biosynthesis, PRPP + glutamine => IMP (M00048)
- Adenine ribonucleotide biosynthesis, IMP => ADP,ATP (M00049)
- Guanine ribonucleotide biosynthesis, IMP => GDP,GTP (M00050)
- Deoxyribonucleotide biosynthesis, ADP/GDP/CDP/UDP => dATP/dGTP/dCTP/dUTP (M00053)
- PRPP biosynthesis, ribose-5P => PRPP (M00005)
